S phase

Organism: Solanum tuberosum
Source: Plant Reactome R-STU-9675781; GO: mitotic S phase (GO:0000084)

Inferred computationally, by protein orthology, from the curated rice pathway; names of forms and residue numbers follow that pathway's proteins.

Part of: Mitosis
Contains the pathways:
- Synthesis of DNA

Members (sub-pathways included) (21): LOC102581237, LOC102581524, LOC102581685, LOC102581718, LOC102581875, LOC102583513, LOC102583635, LOC102584896, LOC102588311, LOC102588993, LOC102589508, LOC102595809, LOC102596612, LOC102596741, LOC102601493, LOC102602572, LOC102605871, LOC102606360, PGSC0003DMG400014974, PGSC0003DMG400018278, PGSC0003DMG402029181